# Cytoskeleton organisation > microtubular network > microtubule Tubulin heterodimer formation > CCT-interacting tubulin folding cofactor (PLP3)

Organism: Zea mays
Source: MapMan bin assignment (PLAZA 5.0)

Genes assigned to this bin (2):
- LOC100273012 (uncharacterized LOC100273012)
- Zm00001eb115010

Identifier: 20.1.2.3
Parent bin: Cytoskeleton organisation > microtubular network > microtubule Tubulin heterodimer formation
